# Nicotinate and nicotinamide metabolism - Pseudomonas cremoricolorata
KEGG pathway psw00760
Organism: Pseudomonas cremoricolorata (Prokaryotes > Bacteria > other Gammaproteobacteria > Pseudomonas)
Derived from the reference map by orthology, which does not show that the pathway is active here.
Class: Metabolism > Metabolism of cofactors and vitamins

NAD biosynthesis, aspartate => quinolinate => NAD (module M00115, complete in this genome):
(1) L-Aspartate => Iminoaspartate. L-Aspartate + Oxygen <=> Iminoaspartate + Hydrogen peroxide (R00481, EC 1.4.3.16). Catalysed by L-aspartate oxidase: LK03_10770.
(2) Iminoaspartate => Quinolinate. Quinolinate + 2 H2O + Orthophosphate <=> Iminoaspartate + Glycerone phosphate (R04292, EC 2.5.1.72). Catalysed by quinolinate synthase: LK03_11575.
(3) Quinolinate => Nicotinate D-ribonucleotide. Nicotinate D-ribonucleotide + Diphosphate + CO2 <=> Quinolinate + 5-Phospho-alpha-D-ribose 1-diphosphate (R03348, EC 2.4.2.19). Catalysed by nicotinate-nucleotide pyrophosphorylase (carboxylating): LK03_09550.
(4) Nicotinate D-ribonucleotide <=> Deamino-NAD+. ATP + Nicotinate D-ribonucleotide <=> Diphosphate + Deamino-NAD+ (R03005, EC 2.7.7.18). Catalysed by nicotinate-nucleotide adenylyltransferase: LK03_08225.
(5) Deamino-NAD+ => NAD+. ATP + Deamino-NAD+ + Ammonia <=> AMP + Diphosphate + NAD+ (R00189, EC 6.3.1.5). Catalysed by NAD+ synthase: nadE (LK03_03060).

Further reactions:
  Succinate semialdehyde => Succinate. Succinate semialdehyde + NAD+ + H2O <=> Succinate + NADH + H+ (R00713, EC 1.2.1.16, 1.2.1.24). Catalysed by succinate-semialdehyde dehydrogenase / glutarate-semialdehyde dehydrogenase: gabD (LK03_05165); succinate-semialdehyde dehydrogenase: LK03_17615.
  Succinate semialdehyde => Succinate. Succinate semialdehyde + NADP+ + H2O <=> Succinate + NADPH + H+ (R00714, EC 1.2.1.16, 1.2.1.79). Catalysed by succinate-semialdehyde dehydrogenase / glutarate-semialdehyde dehydrogenase: gabD; succinate-semialdehyde dehydrogenase: LK03_17615.
  Nicotinate D-ribonucleotide <=> Nicotinate. Nicotinate D-ribonucleotide + Diphosphate + ADP + Orthophosphate <=> Nicotinate + 5-Phospho-alpha-D-ribose 1-diphosphate + ATP + H2O + H+ (R01724, EC 6.3.4.21). Catalysed by nicotinate phosphoribosyltransferase: LK03_03055.
  Nicotinate D-ribonucleotide => Nicotinate D-ribonucleoside. Nicotinate D-ribonucleotide + H2O <=> Nicotinate D-ribonucleoside + Orthophosphate (R03346, EC 3.1.3.5). Catalysed by 5'-nucleotidase: LK03_16525; 5'/3'-nucleotidase: LK03_11065.
  Deamino-NAD+ => Nicotinate D-ribonucleotide. Deamino-NAD+ + H2O <=> AMP + Nicotinate D-ribonucleotide (R03004, EC 3.6.1.22, 3.6.1.9). Catalysed by NAD+ diphosphatase: LK03_15675; nucleoside triphosphate diphosphatase: LK03_11735.
  NAD+ => Nicotinamide D-ribonucleotide. NAD+ + H2O <=> AMP + Nicotinamide D-ribonucleotide (R00103, EC 3.6.1.22, 3.6.1.9). Catalysed by NAD+ diphosphatase: LK03_15675; nucleoside triphosphate diphosphatase: LK03_11735.
  Nicotinamide D-ribonucleotide <=> NAD+. ATP + Nicotinamide D-ribonucleotide <=> Diphosphate + NAD+ (R00137, EC 2.7.7.18). Catalysed by nicotinate-nucleotide adenylyltransferase: LK03_08225.
  NAD+ => NADP+. ATP + NAD+ <=> ADP + NADP+ (R00104, EC 2.7.1.23). Catalysed by NAD+ kinase: ppnK (LK03_20645).
  NAD+ <=> NADP+. NADPH + NAD+ <=> NADP+ + NADH (R00112, EC 1.6.1.1). Catalysed by NAD(P) transhydrogenase: LK03_19925.
  NAD+ <=> NADP+. NADPH + NAD+ + H+ <=> NADP+ + NADH + H+ (R13176, EC 7.1.1.1). Catalysed by proton-translocating NAD(P)+ transhydrogenase subunit alpha: LK03_06720, LK03_06725; proton-translocating NAD(P)+ transhydrogenase subunit beta: LK03_06715.
  Nicotinamide D-ribonucleotide => Nicotinate D-ribonucleotide. Nicotinamide D-ribonucleotide + H2O <=> Nicotinate D-ribonucleotide + Ammonia (R02322, EC 3.5.1.42). Catalysed by nicotinamide-nucleotide amidase: LK03_11100.
  Nicotinamide D-ribonucleotide => Nicotinamide-beta-riboside. Nicotinamide D-ribonucleotide + H2O <=> Nicotinamide-beta-riboside + Orthophosphate (R02323, EC 3.1.3.5). Catalysed by 5'-nucleotidase: LK03_16525; 5'/3'-nucleotidase: LK03_11065.

Compounds on the reference map, across all species:
NAD+; NADP+; Pyruvate; Succinate; L-Aspartate; Glycerone phosphate; Fumarate; Nicotinamide; Propanoate; Succinate semialdehyde; Nicotinate; 4-Aminobutanoate; Nicotinamide D-ribonucleotide; Nicotine; Deamino-NAD+; 2,3-Dimethylmaleate; 6-Hydroxynicotinate; (S)-6-Hydroxynicotine; 2,5-Dihydroxypyridine; Nicotinate D-ribonucleotide; 6-Hydroxypseudooxynicotine; Maleic acid; Maleamate; Methylitaconate; 1-Methylnicotinamide; 2-Methyleneglutarate; (R)-6-Hydroxynicotine; 2,6-Dihydroxypyridine; Nicotinamide-beta-riboside; 2,3,6-Trihydroxypyridine; (2R,3S)-2,3-Dimethylmalate; Quinolinate; 6-Oxo-1,4,5,6-tetrahydronicotinate; Nicotinurate; Iminoaspartate; Nicotinate D-ribonucleoside; N1-Methyl-2-pyridone-5-carboxamide; N1-Methyl-4-pyridone-5-carboxamide; 1-Methylpyrrolinium; 2,6-Dihydroxynicotinate; 2,6-Dihydroxypseudooxynicotine; 4-Methylaminobutyrate; 2,6-Dihydroxy-N-methylmyosmine; Blue pigment; 2-Formylglutarate; (R)-Nicotine; (S)-2-(Hydroxymethyl)glutarate; N-Formylmaleamic acid; 4-Oxo-1-(3-pyridyl)-1-butanone; 3-Succinoylpyridine; 6-Hydroxy-3-succinoylpyridine; Pseudooxynicotine; 3,3'-Bipyridine-2,2',5,5',6,6'-hexol; 5-(N-Methyl-4,5-dihydro-1H-pyrrol-2-yl)pyridin-2-ol; N-Methylmyosmine

Modules complete in this genome:
  NAD biosynthesis, aspartate => quinolinate => NAD (M00115)

Related pathways:
  Citrate cycle (TCA cycle); Alanine, aspartate and glutamate metabolism; Tryptophan metabolism; Pyruvate metabolism; C5-Branched dibasic acid metabolism
